L-valine biosynthesis in Prochlorothrix hollandica PCC 9006 = CALU 1027

Class: Amino-acid biosynthesis. Proteins placed by automatic annotation (unreviewed entries).

Sub-pathway: L-valine from pyruvate
Step 1 of 4: acetolactate synthase (EC 2.2.1.6). Genes: PROH_16505 (A0A0M2PY66)
  2 pyruvate + H(+) = (2S)-2-acetolactate + CO2 [RHEA:25249]
Step 2 of 4: ketol-acid reductoisomerase (NADP(+)) (EC 1.1.1.86); ketol-acid reductoisomerase [NAD(P)(+)] (EC 1.1.1.383). Genes: ilvC (PROH_12925, A0A0M2PWM8)
  (2R)-2,3-dihydroxy-3-methylbutanoate + NADP(+) = (2S)-2-acetolactate + NADPH + H(+) [RHEA:22068]
  (2R,3R)-2,3-dihydroxy-3-methylpentanoate + NADP(+) = (S)-2-ethyl-2-hydroxy-3-oxobutanoate + NADPH + H(+) [RHEA:13493]
Step 3 of 4: dihydroxy-acid dehydratase (EC 4.2.1.9). Genes: ilvD (PROH_10395, A0A0M2PVE4)
  (2R)-2,3-dihydroxy-3-methylbutanoate = 3-methyl-2-oxobutanoate + H2O [RHEA:24809]
  (2R,3R)-2,3-dihydroxy-3-methylpentanoate = (S)-3-methyl-2-oxopentanoate + H2O [RHEA:27694]
Step 4 of 4: branched-chain-amino-acid transaminase (EC 2.6.1.42). Genes: ilvE (PROH_21275, A0A0M2PST4), ilvE (PROH_02760, A0A0M2PYQ7)
  L-valine + 2-oxoglutarate = 3-methyl-2-oxobutanoate + L-glutamate [RHEA:24813]
  L-leucine + 2-oxoglutarate = 4-methyl-2-oxopentanoate + L-glutamate [RHEA:18321]
  L-isoleucine + 2-oxoglutarate = (S)-3-methyl-2-oxopentanoate + L-glutamate [RHEA:24801]
